Organism: Ectopseudomonas toyotomiensis. Proteins placed by automatic annotation (unreviewed entries).

Member: dTDP-4-dehydrorhamnose 3,5-epimerase (EC 5.1.3.13). Genes: SAMN05216177_11841 (A0A1I5YYI2)
  dTDP-4-dehydro-6-deoxy-alpha-D-glucose = dTDP-4-dehydro-beta-L-rhamnose [RHEA:16969]
Member: dTDP-4-dehydrorhamnose reductase (EC 1.1.1.133). Genes: SAMN05216177_11337 (A0A1I5Y8I2), SAMN05216177_11842 (A0A1I5YYJ1)
  dTDP-beta-L-rhamnose + NADP(+) = dTDP-4-dehydro-beta-L-rhamnose + NADPH + H(+) [RHEA:21796]

Pathway: dTDP-L-rhamnose biosynthesis (carbohydrate biosynthesis) in Ectopseudomonas toyotomiensis.
